Organism: Oryza sativa ssp. indica
Source: MapMan bin assignment (PLAZA 5.0)

Genes assigned to this bin (1):
- OsR498G1221764900.01

MapMan bin: RNA biosynthesis > RNA polymerase II-dependent transcription > transcription elongation > PAF1C transcription initiation and elongation complex > component VIP5/RTF1
Identifier: 15.3.5.1.3
Parent bin: RNA biosynthesis > RNA polymerase II-dependent transcription > transcription elongation > PAF1C transcription initiation and elongation complex
